A KEGG organism pathway
Organism: Polynucleobacter necessarius (Prokaryotes > Bacteria > Betaproteobacteria > Polynucleobacter)
Genes are placed on KEGG's reference pathway by orthology. The organism may not use every step.

Reaction sequence 1 (genes listed for only part of it):
Step 1: 3-Phospho-D-glycerate => 3-Phosphonooxypyruvate. Reaction R01513. No gene is listed for this step.
Step 2: 3-Phosphonooxypyruvate => O-Phospho-L-serine. O-Phospho-L-serine + 2-Oxoglutarate <=> 3-Phosphonooxypyruvate + L-Glutamate (R04173, EC 2.6.1.52). Catalysed by phosphoserine aminotransferase: Pnec_1314.
Step 3: O-Phospho-L-serine => L-Serine. O-Phospho-L-serine + H2O <=> L-Serine + Orthophosphate (R00582, EC 3.1.3.3). Catalysed by phosphoserine phosphatase: Pnec_0913.

Reaction sequence 2 (genes listed for only part of it):
Step 1: Formaldehyde => Glycerone. Reaction R01440. No gene is listed for this step.
Step 2: Glycerone => Glycerone phosphate. Reaction R01011. No gene is listed for this step.
Step 3: Glycerone phosphate <=> D-Fructose 1,6-bisphosphate. D-Fructose 1,6-bisphosphate <=> Glycerone phosphate + D-Glyceraldehyde 3-phosphate (R01068, EC 4.1.2.13). Catalysed by fructose-bisphosphate aldolase, class II: Pnec_1530.
Step 4: D-Fructose 1,6-bisphosphate => D-Fructose 6-phosphate. D-Fructose 1,6-bisphosphate + H2O <=> D-Fructose 6-phosphate + Orthophosphate (R00762, EC 3.1.3.11). Catalysed by fructose-1,6-bisphosphatase I: Pnec_1187.

Further reactions:
- Glycine => L-Serine. 5,10-Methylenetetrahydrofolate + Glycine + H2O <=> Tetrahydrofolate + L-Serine (R00945, EC 2.1.2.1). Catalysed by glycine hydroxymethyltransferase: Pnec_0307.
- 2-Phospho-D-glycerate <=> Phosphoenolpyruvate. 2-Phospho-D-glycerate <=> Phosphoenolpyruvate + H2O (R00658, EC 4.2.1.11). Catalysed by enolase 1/2/3: Pnec_0897.
- Oxaloacetate => (S)-Malate. (S)-Malate + NAD+ <=> Oxaloacetate + NADH + H+ (R00342, EC 1.1.1.37). Catalysed by malate dehydrogenase: Pnec_1065.
- Acetate <=> Acetyl-CoA. ATP + Acetate + CoA <=> AMP + Diphosphate + Acetyl-CoA (R00235, EC 6.2.1.1). Catalysed by acetyl-CoA synthetase: Pnec_0756.
- (2R)-3-Sulfolactate => 3-Sulfopyruvate. (2R)-3-Sulfolactate + NAD+ <=> 3-Sulfopyruvate + NADH + H+ (R07136, EC 1.1.1.37). Catalysed by malate dehydrogenase: Pnec_1065.
- L-Serine => 5,10-Methylenetetrahydromethanopterin. L-Serine + 5,6,7,8-Tetrahydromethanopterin <=> 5,10-Methylenetetrahydromethanopterin + Glycine + H2O (R09099, EC 2.1.2.1). Catalysed by glycine hydroxymethyltransferase: Pnec_0307.
- 2-Phospho-D-glycerate <=> 3-Phospho-D-glycerate (R01518, EC 5.4.2.11). Catalysed by 2,3-bisphosphoglycerate-dependent phosphoglycerate mutase: Pnec_1653.
- Formate => CO2. Formate + NAD+ <=> H+ + CO2 + NADH (R00519, EC 1.17.1.9). Catalysed by formate dehydrogenase iron-sulfur subunit: Pnec_0564.

Compounds on the reference map, across all species:
CO2; Pyruvate; Acetyl-CoA; Acetate; Oxaloacetate; Glycine; Glyoxylate; Formate; L-Serine; Formaldehyde; Phosphoenolpyruvate; L-Tyrosine; D-Fructose 6-phosphate; Tetrahydrofolate; Glycerone phosphate; D-Glyceraldehyde 3-phosphate; Methanol; 5,10-Methylenetetrahydrofolate; (S)-Malate; Hydroxypyruvate; Glycerone; 3-Phospho-D-glycerate; D-Ribulose 5-phosphate; Methylamine; Acetyl phosphate; D-Xylulose 5-phosphate; CO; D-Glycerate; 2-Oxoadipate; D-Fructose 1,6-bisphosphate; Tyramine; Dimethylamine; Trimethylamine; Sulfoacetaldehyde; 2-Phospho-D-glycerate; Methanofuran; Coenzyme F420; Formylmethanofuran; O-Phospho-L-serine; S-Formylglutathione; N-Methyl-L-glutamate; Reduced coenzyme F420; Trimethylamine N-oxide; 5,6,7,8-Tetrahydromethanopterin; 5-Formyl-5,6,7,8-tetrahydromethanopterin; Methane; 3-Phosphonooxypyruvate; Coenzyme M; 2-(Methylthio)ethanesulfonate; 5,10-Methenyltetrahydromethanopterin; L-Malyl-CoA; 5,10-Methylenetetrahydromethanopterin; 5-Methyl-5,6,7,8-tetrahydromethanopterin; Coenzyme B; 5-Amino-6-(1-D-ribitylamino)uracil; Coenzyme M 7-mercaptoheptanoylthreonine-phosphate heterodisulfide; 3-Sulfopyruvate; D-arabino-Hex-3-ulose 6-phosphate; (2R)-O-Phospho-3-sulfolactate; (2R)-3-Sulfolactate; S-(Hydroxymethyl)glutathione; (R)-(Homo)2-citrate; 2-Oxopimelate; 2-Oxosuberate; 7-Oxoheptanoic acid; 7-Mercaptoheptanoic acid; 7-Mercaptoheptanoylthreonine; (-)-threo-Iso(homo)2-citrate; (R)-(Homo)3-citrate; (-)-threo-Iso(homo)3-citrate; 5-Methyl-H4SPT; Tetrahydrosarcinapterin; Coenzyme F420-3; Coenzyme F420-1; Coenzyme F420-0; 7,8-Didemethyl-8-hydroxy-5-deazariboflavin; (2S)-Lactyl-2-diphospho-5'-guanosine; (2S)-2-Phospholactate; cis-(Homo)2-aconitate; cis-(Homo)3-aconitate; gamma-Glutamyltyramine; (5-Formylfuran-3-yl)methyl phosphate; [5-(Aminomethyl)furan-3-yl]methyl phosphate; [5-(Aminomethyl)furan-3-yl]methyl diphosphate; (4-{4-[2-(gamma-L-Glutamylamino)ethyl]phenoxymethyl}furan-2-yl)methanamine; 5-Amino-5-(4-hydroxybenzyl)-6-(D-ribitylimino)-5,6-dihydrouracil; Dehydro coenzyme F420-0; Enolpyruvoyl-2-diphospho-5'-guanosine

This pathway is Methane metabolism - Polynucleobacter necessarius.
KEGG pathway pne00680
Class: Metabolism > Energy metabolism

Methane is metabolized principally by methanotrophs and methanogens in the global carbon cycle. Methanotrophs consume methane as the only source of carbon, while methanogens produce methane as a metabolic byproduct. Methylotrophs, which are microorganisms that can obtain energy for growth by oxidizing one-carbon compounds, such as methanol and methane, are situated between methanotrophs and methanogens. Methanogens can obtain energy for growth by converting a limited number of substrates to methane under anaerobic conditions. Three types of methanogenic pathways are known: CO2 to methane, methanol to methane, and acetate to methane. Methanogens use 2-mercaptoethanesulfonate (CoM; coenzyme M) as the terminal methyl carrier in methanogenesis and have four enzymes for CoM biosynthesis. Coenzyme B-Coenzyme M heterodisulfide reductase (Hdr), requiring for the final reaction steps of methanogenic pathway, is divided into two types: cytoplasmic HdrABC in most methanogens and membrane-bound HdrED in Methanosarcina species. In methanotrophs and methyltrophs methane is oxidized to form formaldehyde, which is at the diverging point for further oxidation to CO2 for energy source and assimilation for biosynthesis. There are three pathways that convert formaldehyde to C2 or C3 compounds: serine pathway, ribulose monophosphate pathway, and xylulose monophosphate pathway. The first two pathways are found in prokaryotes and the third is found in yeast. As a special case of methylotrophs, various amines can be used as carbon sources in trimethylamine metabolism.

Related pathways:
- Glycolysis / Gluconeogenesis; Pentose phosphate pathway; Glycine, serine and threonine metabolism; Lysine biosynthesis; Glyoxylate and dicarboxylate metabolism; Other carbon fixation pathways; Riboflavin metabolism; Folate biosynthesis; Nitrogen metabolism; Sulfur metabolism
